# Lipid metabolism > lipid degradation > fatty acid degradation > core beta-oxidation > 3-ketoacyl-CoA thiolase (KAT)

Organism: Solanum lycopersicum
Source: MapMan bin assignment (PLAZA 5.0)

Genes assigned to this bin (2):
- ACAT5 (acetyl-CoA C-acetyltranferase 5)
- ACAT4 (acetyl-CoA C-acetyltranferase 4)

Identifier: 5.7.3.2.3
Parent bin: Lipid metabolism > lipid degradation > fatty acid degradation > core beta-oxidation
